EMBL GEMs Pseudomonas balearica DSM 6083 DSM6083 SP1402: Exchange and demand reactions
Organism: Pseudomonas balearica DSM 6083 DSM6083 SP1402
135 reactions.

Boundary reactions, extracellular space, both ways: (S)-Propane-1,2-diol; D-Glucose; H2O; 1,4-alpha-D-glucan; 2-Dehydro-D-gluconate; H+; 2-Phosphoglycolate; 3,4-Dihydroxybenzoate; L-Leucine; 4-Hydroxybenzaldehyde; L-Alanine; Chloride; Dextrin; Acetoacetate; Acetaldehyde; Acetate; Choline; Cis-Aconitate; Phosphate; Ammonium; Adenine; L-Malate; D-Alanyl-D-alanine; L-Asparagine; D-Alanine; Glycine; L-Serine; L-Threonine; L-Arginine; Maltose; Maltotriose; Fe3+; L-Lysine; L-Aspartate; L-Phenylalanine; Arsenite; Arsenate; Potassium; L-Proline; Methanol; Butyrate (n-C4:0); Benzoate; Calcium; 1,5-Diaminopentane; Citrate; Magnesium; Mn2+; Co2+; Zinc; Succinate; Formate; Cold adapted KDO(2)-lipid (A); Oxalate; CO2; Core oligosaccharide lipid A; Cu2+; Cu+; Cyanate; O2; L-Glutamate; Decanoate (n-C10:0); Dodecanoate (n-C12:0); D-Lactate; D-Serine; D-Galacturonate; Hexadecanoate (n-C16:0); Hexadecenoate (n-C16:1); Octadecanoate (n-C18:0); Octadecenoate (n-C18:1); Tetradecanoate (n-C14:0); Ethanolamine; Ethanol; H2; Fe2+; Enterochelin; D-Fructose; Fumarate; D-Gluconate; D-Glucuronate; D-Glyceraldehyde; Glycine betaine; Glycerol; Guanine; Hydrogen sulfide; 4-Hydroxyphenylacetate; Hypoxanthine; Taurine; Isobutyrate; Isocitrate; L-Isoleucine; KDO(2)-lipid IV(A); Maltohexaose; Maltopentaose; Maltotetraose; L-Methionine; Molybdate; Methanesulfonate; M-Xylene; NMN; Nitrite; N Ribosylnicotinamide C11H15N2O5; Nitrate; Undecaprenyl diphosphate galactose-rhamnose-mannose-abequose-acetyl; Octanoate (n-C8:0); Phenylacetic acid; Propionate (n-C3:0); Phenylpropanoate; L-Prolinylglycine; Putrescine; P-methyltoluene; Pyruvate; Sulfate; L-Tryptophan; L-Tyrosine; L-Valine; Spermidine; Urea; Salmochelin-S4-Fe-III; Salmochelin-S4; Sulfur; Sucrose; D-tartrate; Toluene; Thiosulfate; Tetradecenoate (n-C14:1); Uracil; Xanthine; Xanthosine.

Boundary reactions, cytosol, leaves the system: 2-Octaprenyl-6-hydroxyphenol; 4-Hydroxy-benzyl alcohol; 5'-deoxyribose; Bis-molybdopterin guanine dinucleotide; Heme O; Lipoate (protein bound); Siroheme.